Organism: Sphingobium scionense. Proteins placed by automatic annotation (unreviewed entries).

Sub-pathway: 3-deoxy-D-manno-octulosonate from D-ribulose 5-phosphate
Step 2 of 3: 3-deoxy-8-phosphooctulonate synthase (EC 2.5.1.55). Genes: kdsA (GGQ90_004633, A0A7W6PY10)
  D-arabinose 5-phosphate + phosphoenolpyruvate + H2O = 3-deoxy-alpha-D-manno-2-octulosonate-8-phosphate + phosphate [RHEA:14053]

Pathway: 3-deoxy-D-manno-octulosonate biosynthesis (carbohydrate biosynthesis) in Sphingobium scionense.
